Chromatin organisation > post-translational histone modification > histone acetylation > NuA4 histone acetyltransferase complex > TINTIN module > component EAF7
Amborella trichopoda, MapMan bin assignment (PLAZA 5.0)

Identifier: 12.3.1.1.3.1
Parent bin: Chromatin organisation > post-translational histone modification > histone acetylation > NuA4 histone acetyltransferase complex > TINTIN module

Genes assigned to this bin (1):
- ATR0064G055
